A KEGG organism pathway
Organism: Aquifex aeolicus (Prokaryotes > Bacteria > Aquificota > Aquifex)
The steps and any description are KEGG's general ones. This genome's genes are matched to them by orthology.

[Reaction sequence 1 (genes listed for only part of it)]
1. Chorismate => 3-[(1-Carboxyvinyl)oxy]benzoate. Chorismate <=> 3-[(1-Carboxyvinyl)oxy]benzoate + H2O (R10666, EC 4.2.1.151). Catalysed by chorismate dehydratase: aq_1070.
2. 3-[(1-Carboxyvinyl)oxy]benzoate => 6-Amino-6-deoxyfutalosine. S-Adenosyl-L-methionine + 3-[(1-Carboxyvinyl)oxy]benzoate + H2O <=> 6-Amino-6-deoxyfutalosine + L-Methionine + HCO3- (R10667, EC 2.5.1.120). Catalysed by aminodeoxyfutalosine synthase: aq_648.
3. 6-Amino-6-deoxyfutalosine => Dehypoxanthine futalosine. Reaction R10668. No gene is listed for this step.
4. Dehypoxanthine futalosine => Cyclic dehypoxanthine futalosine. Dehypoxanthine futalosine + S-Adenosyl-L-methionine <=> Cyclic dehypoxanthine futalosine + 5'-Deoxyadenosine + L-Methionine (R08588, EC 1.21.98.1). Catalysed by cyclic dehypoxanthinyl futalosine synthase: aq_789.
5. Cyclic dehypoxanthine futalosine => 1,4-Dihydroxy-6-naphthoate. Cyclic dehypoxanthine futalosine <=> 1,4-Dihydroxy-6-naphthoate + Glycerone (R08589, EC 4.1.99.29). Catalysed by 5,8-dihydroxy-2-naphthoate synthase: aq_313.

[Further reactions]
* 4-Hydroxybenzoate + all-trans-Polyprenyl diphosphate => 4-Hydroxy-3-polyprenylbenzoate. all-trans-Polyprenyl diphosphate + 4-Hydroxybenzoate <=> 4-Hydroxy-3-polyprenylbenzoate + Diphosphate (R05000, EC 2.5.1.39). Catalysed by 4-hydroxybenzoate polyprenyltransferase: ubiA (aq_052).
* 2-Methoxy-6-all-trans-polyprenyl-1,4-benzoquinol => 5-Methoxy-2-methyl-3-(all-trans-polyprenyl)benzene-1,4-diol. S-Adenosyl-L-methionine + 2-Methoxy-6-all-trans-polyprenyl-1,4-benzoquinol <=> S-Adenosyl-L-homocysteine + 5-Methoxy-2-methyl-3-(all-trans-polyprenyl)benzene-1,4-diol (R09737, EC 2.1.1.201). Catalysed by demethylmenaquinone methyltransferase / 2-methoxy-6-polyprenyl-1,4-benzoquinol methylase: aq_338.
* Demethylmenaquinol => Menaquinol. Demethylmenaquinol + S-Adenosyl-L-methionine <=> Menaquinol + S-Adenosyl-L-homocysteine (R09736, EC 2.1.1.163). Catalysed by demethylmenaquinone methyltransferase / 2-methoxy-6-polyprenyl-1,4-benzoquinol methylase: aq_338.
* 4-Hydroxy-3-polyprenylbenzoate => 2-Polyprenylphenol. 2-Polyprenylphenol + CO2 <=> 4-Hydroxy-3-polyprenylbenzoate (R04985, EC 4.1.1.98). Catalysed by 4-hydroxy-3-polyprenylbenzoate decarboxylase: aq_1612; flavin prenyltransferase: dedF (aq_528).
* 2-Polyprenyl-6-methoxy-1,4-benzoquinone + S-Adenosyl-L-methionine <=> 2-Polyprenyl-3-methyl-6-methoxy-1,4-benzoquinone + S-Adenosyl-L-homocysteine (R08774). Catalysed by demethylmenaquinone methyltransferase / 2-methoxy-6-polyprenyl-1,4-benzoquinol methylase: aq_338.

Name of this pathway: Ubiquinone and other terpenoid-quinone biosynthesis - Aquifex aeolicus
KEGG pathway aae00130
Class: Metabolism > Metabolism of cofactors and vitamins
